RNA polymerase in Cardiobacterium hominis NCTC10426

Genome GCF_900637305.1 (Gammaproteobacteria); 6 of 16 orthologous groups present.

- RpoA, DNA-directed RNA polymerase, alpha subunit/40 kD subunit (COG0202): EL199_RS04030 (WP_004138975.1, 322 aa)
- RpoB, DNA-directed RNA polymerase, beta subunit/140 kD subunit (COG0085): EL199_RS03870 (WP_004138914.1, 1357 aa)
- RpoC, DNA-directed RNA polymerase, beta' subunit/160 kD subunit (COG0086): EL199_RS03875 (WP_004138916.1, 1415 aa)
- RpoD, DNA-directed RNA polymerase, sigma subunit (sigma70/sigma32) (COG0568): EL199_RS07820 (WP_004142554.1, 617 aa), EL199_RS11615 (WP_004143161.1, 287 aa)
- RpoN, DNA-directed RNA polymerase specialized sigma subunit, sigma54 homolog (COG1508): EL199_RS06615 (WP_004139929.1, 474 aa)
- RpoZ, DNA-directed RNA polymerase, subunit K/omega (COG1758): EL199_RS06415 (WP_004139863.1, 85 aa)
Not found in this genome: RpoE (COG1595), RpoE (COG3343), RpoEps (COG5503), RpoF (COG1460), FliA (COG1191), RPB5 (COG2012), RPB7 (COG1095), RPB9 (COG1594), RPB11 (COG1761), RPC10 (COG1996)
